Organism: Brassica rapa

Inferred computationally, by protein orthology, from the curated rice pathway; names of forms and residue numbers follow that pathway's proteins.

Steps in order:

1. acetolactate synthase
Equation: 2 PYR => 2-acetolactate + CO2
Takes place in: cytosol
Catalyst: acetolactate synthase, acetolactate synthase activity (EC 2.2.1.6)
Where:
  PYR = pyruvate
  2-acetolactate = (2S)-2-hydroxy-2-methyl-3-oxobutanoic acid
  acetolactate synthase = any of A02p007200.1_BraROA, Homologues of ACT domain containing protein (LOC_OS02G39570.1), Homologues of Indole-3-pyruvic acid decarboxylase (LOC_OS07G49250.1), Homologues of tartronate-semialdehyde synthase
  Homologues of ACT domain containing protein (LOC_OS02G39570.1) = any of A03g502350.1_BraROA, A02p007200.1_BraROA, A05p015740.1_BraROA
  Homologues of Indole-3-pyruvic acid decarboxylase (LOC_OS07G49250.1) = any of A02p000290.1_BraROA, A01p055350.1_BraROA, A10p018020.1_BraROA
  Homologues of tartronate-semialdehyde synthase = any of A02p000290.1_BraROA, A01p055350.1_BraROA, A10p018020.1_BraROA
Next: step 2

2. ketol-acid reductoisomerase
Equation: 2-acetolactate + NADPH + H+ => 2,3-dihydroxy-isovalerate + NADP+
Takes place in: cytosol
Catalyst: Homologues of ketol-acid reductoisomerase (LOC_OS05G49800.1), ketol-acid reductoisomerase activity (EC 1.1.1.86)
Where:
  2,3-dihydroxy-isovalerate = (R)-2,3-dihydroxy-3-methylbutanoic acid
  Homologues of ketol-acid reductoisomerase (LOC_OS05G49800.1) = any of A09p064290.1_BraROA, A04p003110.1_BraROA, A07p030370.1_BraROA
Next: step 3

3. dihydroxy-acid dehydratase
Equation: 2,3-dihydroxy-isovalerate => H2O + KIV
Takes place in: cytosol
Catalyst: Homologues of dihydroxy-acid dehydratase (LOC_OS08G44530.1), dihydroxy-acid dehydratase activity (EC 4.2.1.9)
Where:
  KIV = 3-methyl-2-oxobutanoate
  Homologues of dihydroxy-acid dehydratase (LOC_OS08G44530.1) = any of A01p041680.1_BraROA, A07p011870.1_BraROA
Next: step 4
Leads on, in another pathway, to: 2-isopropylmalate synthase; Branched-chain amino acid aminotransferase

4. branched-chain amino acid aminotransferase - reverse
Equation: L-Glu + KIV => L-Val + 2OG
Takes place in: cytosol
Where:
  L-Glu = L-glutamate(1-)
  L-Val = L-valine zwitterion
  2OG = 2-oxoglutarate(2-)

Genes (11): A01p041680.1_BraROA, A01p055350.1_BraROA, A02p000290.1_BraROA, A02p007200.1_BraROA, A03g502350.1_BraROA, A04p003110.1_BraROA, A05p015740.1_BraROA, A07p011870.1_BraROA, A07p030370.1_BraROA, A09p064290.1_BraROA, A10p018020.1_BraROA

Name of the pathway: Valine biosynthesis
Plant Reactome R-BRA-1119600; GO: L-valine biosynthetic process (GO:0009099)

Part of: Amino acid biosynthesis